# Alanine, aspartate and glutamate metabolism - Zymomonas mobilis subsp. mobilis CP4 = NRRL B-14023
KEGG pathway zmc00250
Organism: Zymomonas mobilis subsp. mobilis CP4 = NRRL B-14023 (Prokaryotes > Bacteria > Alphaproteobacteria > Zymomonas)
Projected from a reference pathway through KEGG orthologs, so not all of it need apply to this organism.
Class: Metabolism > Amino acid metabolism

[Reactions]
- Succinate semialdehyde => Succinate. Succinate semialdehyde + NAD+ + H2O <=> Succinate + NADH + H+ (R00713, EC 1.2.1.16). Catalysed by succinate-semialdehyde dehydrogenase / glutarate-semialdehyde dehydrogenase: sad (A265_01413), gabD (A265_01775).
- Succinate semialdehyde => Succinate. Succinate semialdehyde + NADP+ + H2O <=> Succinate + NADPH + H+ (R00714, EC 1.2.1.16, 1.2.1.79). Catalysed by succinate-semialdehyde dehydrogenase / glutarate-semialdehyde dehydrogenase: sad, gabD.
- L-Glutamate <=> Ammonia + 2-Oxoglutarate. L-Glutamate + NADP+ + H2O <=> 2-Oxoglutarate + Ammonia + NADPH + H+ (R00248, EC 1.4.1.13). Catalysed by glutamate synthase (NADPH) large chain: gltB (A265_00212); glutamate synthase (NADPH) small chain: gltD (A265_00213).
- L-Glutamine + 2-Oxoglutarate => L-Glutamate. 2 L-Glutamate + NADP+ <=> L-Glutamine + 2-Oxoglutarate + NADPH + H+ (R00114, EC 1.4.1.13). Catalysed by glutamate synthase (NADPH) large chain: gltB; glutamate synthase (NADPH) small chain: gltD.
- L-Glutamate => L-Glutamine. ATP + L-Glutamate + Ammonia <=> ADP + Orthophosphate + L-Glutamine (R00253, EC 6.3.1.2). Catalysed by glutamine synthetase: glnA (A265_00779).
- L-Glutamine => Ammonia + L-Glutamate. L-Glutamine + H2O <=> L-Glutamate + Ammonia (R00256, EC 3.5.1.2, 6.3.5.5). Catalysed by carbamoyl-phosphate synthase large subunit: carB (A265_01542); carbamoyl-phosphate synthase small subunit: carA (A265_01541); phosphoribosylformylglycinamidine synthase subunit PurQ / glutaminase: purQ (A265_01617).
- L-Glutamine => Carbamoyl phosphate. 2 ATP + L-Glutamine + HCO3- + H2O <=> 2 ADP + Orthophosphate + L-Glutamate + Carbamoyl phosphate (R00575, EC 6.3.5.5). Catalysed by carbamoyl-phosphate synthase large subunit: carB; carbamoyl-phosphate synthase small subunit: carA.
- L-Glutamine => D-Glucosamine 6-phosphate. L-Glutamine + D-Fructose 6-phosphate <=> L-Glutamate + D-Glucosamine 6-phosphate (R00768, EC 2.6.1.16). Catalysed by glutamine---fructose-6-phosphate transaminase (isomerizing): glmS (A265_01160).
- L-Glutamine => 5-Phosphoribosylamine. 5-Phosphoribosylamine + Diphosphate + L-Glutamate <=> L-Glutamine + 5-Phospho-alpha-D-ribose 1-diphosphate + H2O (R01072, EC 2.4.2.14). Catalysed by amidophosphoribosyltransferase: purF (A265_01599).
- L-Aspartate <=> Oxaloacetate. L-Aspartate + 2-Oxoglutarate <=> Oxaloacetate + L-Glutamate (R00355, EC 2.6.1.1). Catalysed by aspartate aminotransferase: A265_00919.
- L-Aspartate => Oxaloacetate. L-Aspartate + H2O + Oxygen <=> Oxaloacetate + Ammonia + Hydrogen peroxide (R00357, EC 1.4.3.16). Catalysed by L-aspartate oxidase: nadB (A265_01086).
- L-Aspartate => L-Alanine. L-Aspartate <=> L-Alanine + CO2 (R00397, EC 4.1.1.12). Catalysed by aspartate 4-decarboxylase: A265_01479.
- L-Asparagine => L-Aspartate. L-Asparagine + H2O <=> L-Aspartate + Ammonia (R00485, EC 3.5.1.1). Catalysed by L-asparaginase: ansA (A265_01478).
- L-Aspartate <=> D-Aspartate (R00491, EC 5.1.1.13). Catalysed by aspartate racemase: A265_00173, A265_00893, A265_01764.
- L-Aspartate => N6-(1,2-Dicarboxyethyl)-AMP. GTP + IMP + L-Aspartate <=> GDP + Orthophosphate + N6-(1,2-Dicarboxyethyl)-AMP (R01135, EC 6.3.4.4). Catalysed by adenylosuccinate synthase: purA (A265_01474).
- N6-(1,2-Dicarboxyethyl)-AMP => Fumarate. N6-(1,2-Dicarboxyethyl)-AMP <=> Fumarate + AMP (R01083, EC 4.3.2.2). Catalysed by adenylosuccinate lyase: purB (A265_00623).
- L-Aspartate => N-Carbamoyl-L-aspartate. Carbamoyl phosphate + L-Aspartate <=> Orthophosphate + N-Carbamoyl-L-aspartate (R01397, EC 2.1.3.2). Catalysed by aspartate carbamoyltransferase catalytic subunit: pyrB (A265_00507).
- L-Aspartate => N-(L-Arginino)succinate. ATP + L-Citrulline + L-Aspartate <=> AMP + Diphosphate + N-(L-Arginino)succinate (R01954, EC 6.3.4.5). Catalysed by argininosuccinate synthase: argG (A265_00285).
- N-(L-Arginino)succinate => Fumarate. N-(L-Arginino)succinate <=> Fumarate + L-Arginine (R01086, EC 4.3.2.1). Catalysed by argininosuccinate lyase: argH (A265_01400).

[Compounds on the reference map, across all species]
Ammonia; Pyruvate; L-Glutamate; 2-Oxoglutarate; Oxaloacetate; L-Alanine; Succinate; L-Aspartate; L-Glutamine; Fumarate; L-Asparagine; Citrate; Carbamoyl phosphate; Succinate semialdehyde; 4-Aminobutanoate; D-Glucosamine 6-phosphate; D-Aspartate; N-Carbamoyl-L-aspartate; 2-Oxoglutaramate; N-Acetyl-L-aspartate; 2-Oxosuccinamate; 5-Phosphoribosylamine; N-(L-Arginino)succinate; N6-(1,2-Dicarboxyethyl)-AMP; (S)-1-Pyrroline-5-carboxylate; N-Acetylaspartylglutamate; beta-Citryl-L-glutamate; N-Acetylaspartylglutamylglutamate

[Related pathways]
- Glycolysis / Gluconeogenesis; Citrate cycle (TCA cycle); Arginine biosynthesis; Purine metabolism; Pyrimidine metabolism; Glycine, serine and threonine metabolism; Monobactam biosynthesis; Lysine biosynthesis; Arginine and proline metabolism; Histidine metabolism; Cyanoamino acid metabolism; D-Amino acid metabolism; Glutathione metabolism; Amino sugar and nucleotide sugar metabolism; Pyruvate metabolism; Glyoxylate and dicarboxylate metabolism; Butanoate metabolism; C5-Branched dibasic acid metabolism; Nicotinate and nicotinamide metabolism; Pantothenate and CoA biosynthesis; Porphyrin metabolism; Nitrogen metabolism
